# Protein homeostasis > proteolysis > metallopeptidase activities > FtsH endopeptidase activities > FtsH mitochondrial protease complexes > FtsH3/10 matrix-AAA protease heterodimers

Organism: Saccharum spontaneum
Source: MapMan bin assignment (PLAZA 5.0)

Protein homeostasis > proteolysis > metallopeptidase activities > FtsH endopeptidase activities > FtsH mitochondrial protease complexes > FtsH3/10 matrix-AAA protease heterodimers > component Fts3/10 (10):
Sspon.03G0002870-1A Sspon.03G0002870-1P Sspon.03G0002870-2B Sspon.03G0002870-3C Sspon.03G0002890-1A Sspon.03G0002890-2B Sspon.07G0023300-1B Sspon.07G0023300-1P Sspon.07G0023300-2C Sspon.07G0023300-3D

Protein homeostasis > proteolysis > metallopeptidase activities > FtsH endopeptidase activities > FtsH mitochondrial protease complexes > FtsH3/10 matrix-AAA protease heterodimers > component prohibitin (3):
- Sspon.04G0009650-1A
- Sspon.04G0025040-1B
- Sspon.04G0025040-1P

Identifier: 19.4.5.8.1.2
Parent bin: Protein homeostasis > proteolysis > metallopeptidase activities > FtsH endopeptidase activities > FtsH mitochondrial protease complexes
Child terms with annotated genes: Protein homeostasis > proteolysis > metallopeptidase activities > FtsH endopeptidase activities > FtsH mitochondrial protease complexes > FtsH3/10 matrix-AAA protease heterodimers > component Fts3/10 (10); Protein homeostasis > proteolysis > metallopeptidase activities > FtsH endopeptidase activities > FtsH mitochondrial protease complexes > FtsH3/10 matrix-AAA protease heterodimers > component prohibitin (3)
